# Pentose and glucuronate interconversions - Candidatus Kinetoplastidibacterium crithidiae TCC036E
KEGG pathway kct00040
Organism: Candidatus Kinetoplastidibacterium crithidiae TCC036E (Prokaryotes > Bacteria > Betaproteobacteria > Kinetoplastidibacterium)
Projected from a reference pathway through KEGG orthologs, so not all of it need apply to this organism.
Class: Metabolism > Carbohydrate metabolism

## Reactions
  D-Glucose 1-phosphate => UDP-glucose. UTP + D-Glucose 1-phosphate <=> Diphosphate + UDP-glucose (R00289, EC 2.7.7.9). Catalysed by UTP--glucose-1-phosphate uridylyltransferase: CDEE_0847.
  D-Ribulose 5-phosphate <=> D-Xylulose 5-phosphate (R01529, EC 5.1.3.1). Catalysed by ribulose-phosphate 3-epimerase: CDEE_0261.
